A KEGG organism pathway
Organism: Brevibacterium aurantiacum (Prokaryotes > Bacteria > Actinomycetota > Brevibacterium)
Genes are placed on KEGG's reference pathway by orthology. The organism may not use every step.

[Reaction sequence 1]
1. Acetyl-CoA + Oxaloacetate <=> Citrate. Citrate + CoA <=> Acetyl-CoA + H2O + Oxaloacetate (R00351, EC 2.3.3.1, 2.3.3.5). Catalysed by citrate synthase: BLSMQ_1672; 2-methylcitrate synthase: BLSMQ_1035.
2. Citrate <=> cis-Aconitate. Citrate <=> cis-Aconitate + H2O (R01325, EC 4.2.1.3). Catalysed by aconitate hydratase A / 2-methylisocitrate dehydratase: BLSMQ_0714, BLSMQ_2304.
3. cis-Aconitate <=> Isocitrate. Isocitrate <=> cis-Aconitate + H2O (R01900, EC 4.2.1.3). Catalysed by aconitate hydratase A / 2-methylisocitrate dehydratase: BLSMQ_0714, BLSMQ_2304.
4. Isocitrate => Glyoxylate. Isocitrate <=> Succinate + Glyoxylate (R00479, EC 4.1.3.1). Catalysed by isocitrate/methylisocitrate lyase: BLSMQ_0409.
5. Acetyl-CoA + Glyoxylate <=> (S)-Malate. (S)-Malate + CoA <=> Acetyl-CoA + H2O + Glyoxylate (R00472, EC 2.3.3.9). Catalysed by malate synthase: BLSMQ_0411, BLSMQ_2515.
6. (S)-Malate <=> Oxaloacetate. (S)-Malate + NAD+ <=> Oxaloacetate + NADH + H+ (R00342, EC 1.1.1.37). Catalysed by malate dehydrogenase: BLSMQ_0526, BLSMQ_3097.

[Further reactions]
* Acetyl-CoA => Acetoacetyl-CoA. 2 Acetyl-CoA <=> CoA + Acetoacetyl-CoA (R00238, EC 2.3.1.9). Catalysed by acetyl-CoA C-acetyltransferase: BLSMQ_0191, BLSMQ_0969, BLSMQ_1768, BLSMQ_2103, BLSMQ_3696.
* Propanoyl-CoA => (S)-Methylmalonyl-CoA. ATP + Propanoyl-CoA + HCO3- <=> ADP + Orthophosphate + (S)-Methylmalonyl-CoA (R01859, EC 6.4.1.3). Catalysed by acetyl-CoA/propionyl-CoA/long-chain acyl-CoA carboxylase, biotin carboxylase, biotin carboxyl carrier protein: BLSMQ_1540, BLSMQ_2801; propionyl-CoA/long-chain acyl-CoA carboxylase carboxyl transferase subunit: BLSMQ_1478.
* Glycolate + Oxygen <=> Glyoxylate + Hydrogen peroxide (R00475, EC 1.1.3.15). Catalysed by glycolate dehydrogenase FAD-linked subunit: BLSMQ_0843, BLSMQ_2514, BLSMQ_3776; glycolate dehydrogenase FAD-binding subunit: BLSMQ_2513; glycolate dehydrogenase iron-sulfur subunit: BLSMQ_2512.
* Hydrogen peroxide => Oxygen. 2 Hydrogen peroxide <=> Oxygen + 2 H2O (R00009, EC 1.11.1.6). Catalysed by catalase: BLSMQ_0706.
* Glyoxylate + L-Glutamate => 2-Oxoglutarate + Glycine. Glycine + 2-Oxoglutarate <=> Glyoxylate + L-Glutamate (R00372, EC 2.6.1.-). Catalysed by 2-aminoadipate transaminase: BLSMQ_0620, BLSMQ_0698.
* Glyoxylate => Glycine. L-Alanine + Glyoxylate <=> Pyruvate + Glycine (R00369, EC 2.6.1.-). Catalysed by 2-aminoadipate transaminase: BLSMQ_0620, BLSMQ_0698.
* Glycine => L-Serine. 5,10-Methylenetetrahydrofolate + Glycine + H2O <=> Tetrahydrofolate + L-Serine (R00945, EC 2.1.2.1). Catalysed by glycine hydroxymethyltransferase: BLSMQ_1266.
* Glycine => Ammonia. Glycine + Tetrahydrofolate + NAD+ <=> 5,10-Methylenetetrahydrofolate + Ammonia + CO2 + NADH + H+ (R01221, EC 1.4.1.27). Catalysed by glycine cleavage system P protein (glycine dehydrogenase): BLSMQ_0431; dihydrolipoyl dehydrogenase: BLSMQ_1970; glycine cleavage system T protein (aminomethyltransferase): BLSMQ_0432; glycine cleavage system H protein: BLSMQ_0433, BLSMQ_2365.
* Glyoxylate => 2-Hydroxy-3-oxopropanoate. 2 Glyoxylate <=> 2-Hydroxy-3-oxopropanoate + CO2 (R00013, EC 4.1.1.47). Catalysed by tartronate-semialdehyde synthase: BLSMQ_0827.
* Formate <=> CO2. Formate + NAD+ <=> H+ + CO2 + NADH (R00519, EC 1.17.1.9). Catalysed by formate dehydrogenase major subunit: BLSMQ_3798; formate dehydrogenase iron-sulfur subunit: BLSMQ_3797.
* 2-Oxoglutarate + Glyoxylate => 2-Hydroxy-3-oxoadipate. 2-Hydroxy-3-oxoadipate + CO2 <=> 2-Oxoglutarate + Glyoxylate (R00474, EC 2.2.1.5). Catalysed by multifunctional 2-oxoglutarate metabolism enzyme: BLSMQ_1718.
* Glycolate => Glyoxylate. Glycolate + Acceptor <=> Glyoxylate + Reduced acceptor (R00476, EC 1.1.99.14). Catalysed by glycolate dehydrogenase FAD-linked subunit: BLSMQ_0843, BLSMQ_2514, BLSMQ_3776; glycolate dehydrogenase FAD-binding subunit: BLSMQ_2513; glycolate dehydrogenase iron-sulfur subunit: BLSMQ_2512.
* L-Glutamate => L-Glutamine. ATP + L-Glutamate + Ammonia <=> ADP + Orthophosphate + L-Glutamine (R00253, EC 6.3.1.2). Catalysed by glutamine synthetase: BLSMQ_0709, BLSMQ_1946, BLSMQ_1963.
* Hydroxypyruvate <=> 2-Hydroxy-3-oxopropanoate (R01394, EC 5.3.1.22). Catalysed by hydroxypyruvate isomerase: BLSMQ_0825.
* D-Glycerate <=> 2-Hydroxy-3-oxopropanoate. D-Glycerate + NAD+ <=> 2-Hydroxy-3-oxopropanoate + NADH + H+ (R01745, EC 1.1.1.60). Catalysed by 2-hydroxy-3-oxopropionate reductase: BLSMQ_0826.
* D-Glycerate <=> 2-Hydroxy-3-oxopropanoate. D-Glycerate + NADP+ <=> 2-Hydroxy-3-oxopropanoate + NADPH + H+ (R01747, EC 1.1.1.60). Catalysed by 2-hydroxy-3-oxopropionate reductase: BLSMQ_0826.
* D-Glycerate => 2-Phospho-D-glycerate. D-Glycerate + ATP <=> 2-Phospho-D-glycerate + ADP (R08572, EC 2.7.1.165). Catalysed by glycerate 2-kinase: BLSMQ_0832.
* Acetate => Acetyl-CoA. ATP + Acetate + CoA <=> AMP + Diphosphate + Acetyl-CoA (R00235, EC 6.2.1.1). Catalysed by acetyl-CoA synthetase: BLSMQ_0940, BLSMQ_3832.
* N-Formylderivatives => Formate. 10-Formyltetrahydrofolate + H2O <=> Formate + Tetrahydrofolate (R00944, EC 3.5.1.10). Catalysed by formyltetrahydrofolate deformylase: BLSMQ_0124, BLSMQ_1265.

Name of this pathway: Glyoxylate and dicarboxylate metabolism - Brevibacterium aurantiacum
KEGG pathway blin00630
Class: Metabolism > Carbohydrate metabolism

[Modules complete in this genome]
* Glyoxylate cycle (M00012)
* Glycine cleavage system (M00621)
